L-tryptophan biosynthesis in Bifidobacterium myosotis

Class: Amino-acid biosynthesis. Proteins placed by automatic annotation (unreviewed entries).

Sub-pathway: L-tryptophan from chorismate
Step 1 of 5: anthranilate synthase (EC 4.1.3.27). Genes: trpE (BMYO_2049, A0A261FDN2)
  chorismate + L-glutamine = anthranilate + pyruvate + L-glutamate + H(+) [RHEA:21732]
Step 2 of 5: anthranilate phosphoribosyltransferase (EC 2.4.2.18). Genes: trpD (BMYO_1638, A0A261FHE7)
  N-(5-phospho-beta-D-ribosyl)anthranilate + diphosphate = 5-phospho-alpha-D-ribose 1-diphosphate + anthranilate [RHEA:11768]
Step 5 of 5: tryptophan synthase (EC 4.2.1.20). Genes: trpA (BMYO_2029, A0A261FDL2)
  (1S,2R)-1-C-(indol-3-yl)glycerol 3-phosphate + L-serine = D-glyceraldehyde 3-phosphate + L-tryptophan + H2O [RHEA:10532]
Step 5 of 5: tryptophan synthase (EC 4.2.1.20); indole-3-glycerol-phosphate synthase (EC 4.1.1.48). Genes: trpB (BMYO_2030, A0A261FDJ5)
  (1S,2R)-1-C-(indol-3-yl)glycerol 3-phosphate + L-serine = D-glyceraldehyde 3-phosphate + L-tryptophan + H2O [RHEA:10532]
  1-(2-carboxyphenylamino)-1-deoxy-D-ribulose 5-phosphate + H(+) = (1S,2R)-1-C-(indol-3-yl)glycerol 3-phosphate + CO2 + H2O [RHEA:23476]
